Reactions with no subsystem in Donghicola eburneus DSM 29127
Subsystem of EMBL GEMs Donghicola eburneus DSM 29127, a genome-scale metabolic model of Donghicola eburneus DSM 29127. It holds 14 reactions and 9 genes.

1. Alcohol dehydrogenase (propanol) (ALCD3), EC 1.1.1.202
   NAD+ + 1-Propanol <=> H+ + NADH + Propanal  (cytosol)
   Genes: WP_072702642.1

2. Arsenate reductase (thioredoxin) (ASR2), EC 1.20.4.4
   Arsenate + Reduced thioredoxin => Arsenite + H2O + Oxidized thioredoxin  (cytosol)
   Genes: WP_083595628.1

3. 3 hydroxyacyl CoA dehydratase  3 hydroxydodecanoyl CoA (ECOAH5_2)
   (S)-3-Hydroxydodecanoyl-CoA <=> H2O + Trans Dodec 2 enoyl CoA  (cytosol)
   Genes: WP_072706195.1

4. Glutaredoxin reductase (GRXR), EC 1.8.4.2
   Glutaredoxin (oxidized) + 2 Reduced glutathione => Glutaredoxin (reduced) + Oxidized glutathione  (cytosol)
   Genes: WP_072708768.1

5. SCYSSL (SCYSSL_1)
   2 Reduced glutathione + S-Sulfo-L-cysteine <=> L-Cysteine + Oxidized glutathione + H+ + Sulfite  (cytosol)

6. Biomass reaction (Growth)
   0.000215957 10-Formyltetrahydrofolate + 0.497466 L-Alanine + 0.000215957 S-Adenosyl-L-methionine + 0.286451 L-Arginine + 0.233442 L-Asparagine + 0.233442 L-Aspartate + 52.4155 ATP + 0.00504062 Calcium + 0.00504062 Chloride + 0.000557809 CoA + 9.68419e-05 Co2+ + 0.129292 CTP + 0.000686609 Cu2+ + 0.0886878 L-Cysteine + 0.0253397 DATP + 0.0261638 DCTP + 0.0261638 DGTP + 0.0253397 DTTP + 0.000215957 FAD + 0.00650293 Fe2+ + 0.00756142 Fe3+ + 0.254849 L-Glutamine + 0.254849 L-Glutamate + 0.59329 Glycine + 0.208303 GTP + 47.0666 H2O + 0.0917461 L-Histidine + 0.281354 L-Isoleucine + 0.189029 Potassium + 0.436303 L-Leucine + 0.332324 L-Lysine + 0.148832 L-Methionine + 0.00840103 Magnesium + 0.000215957 5,10-Methylenetetrahydrofolate + 0.000669178 Mn2+ + 9.68419e-05 Menaquinol 8 + 0.00177318 NAD+ + 0.000432883 NADP+ + 0.179414 L-Phenylalanine + 0.214074 L-Proline + 0.000215957 Pyridoxal 5'-phosphate + 0.000215957 Riboflavin + 0.208977 L-Serine + 0.004201 Sulfate + 0.000215957 5,6,7,8-Tetrahydrofolate + 0.000215957 Thiamine diphosphate + 0.245675 L-Threonine + 0.0550478 L-Tryptophan + 0.133541 L-Tyrosine + 0.0968419 Undecaprenyl-diphospho-N-acetylmuramoyl-(N-acetylglucosamine)-L-ala-D-glu-meso-2,6-diaminopimeloyl-D-ala-D-ala + 0.139553 UTP + 0.409798 L-Valine + 0.000330231 Zinc => 52.2462 ADP + 52.2462 H+ + 52.242 Phosphate + 0.749462 Diphosphate  (cytosol)

7. Carboxylic acid dissociation (H2CO3D2)
   H+ + Bicarbonate <=> Carbonic acid  (cytosol)

8. 3 hydroxyacyl CoA dehydrogenase  acetoacetyl CoA (HACD1_2)
   Acetoacetyl-CoA + H+ + NADH <=> NAD+ + S 3 Hydroxybutyryl CoA  (cytosol)
   Genes: WP_072708797.1

9. 3 hydroxyacyl CoA dehydratase  3 hydroxybutanoyl CoA (ECOAH1_2)
   S 3 Hydroxybutyryl CoA <=> Crotonoyl-CoA + H2O  (cytosol)
   Genes: WP_072706195.1

10. IMP cyclohydrolase (ICH), EC 3.5.4.10
   5-Formamido-1-(5-phospho-D-ribosyl)imidazole-4-carboxamide => H2O + IMP  (cytosol)
   Genes: WP_072709326.1

11. 3-ketoacyl-CoA thiolase (KAT2), EC 2.3.1.9
   3-Oxohexanoyl-CoA + CoA => Acetyl-CoA + Butanoyl-CoA  (cytosol)
   Genes: WP_072707487.1

12. Hydroxymethylglutaryl CoA synthase (ir) (HMGCOASi), EC 2.3.3.10
   Acetoacetyl-CoA + Acetyl-CoA + H2O => CoA + H+ + Hydroxymethylglutaryl CoA  (cytosol)

13. Phosphoglycerate kinase (PGK_1)
   3-Phospho-D-glyceroyl phosphate + ADP <=> 3-Phospho-D-glycerate + ATP  (cytosol)
   Genes: WP_092464382.1

14. Phosphoglycerate mutase (PGM_1), EC 5.4.2.12
   3-Phospho-D-glycerate <=> D-Glycerate 2-phosphate  (cytosol)
   Genes: WP_072709604.1